Measles virus infection
Organism: Equus caballus. WikiPathways WP4630.
This pathway was inferred from Homo sapiens pathway WP4630.gpml (WP4630_r140457) with a 82.0% conversion rate.
Classified as: epithelial cell; measles; dendritic cell; viral infectious disease; lymphocyte; signaling pathway pertinent to immunity

The measles virus is a single-stranded, negative-sense virus that exclusively infects humans. The measles virus has two surface proteins responsible for binding and fusion to target cells: hemagglutinin (H) and membrane fusion protein (F). Multiple receptors have been identified to bind these surface proteins: CD46, SLAM, Nectin-4 and TLR. The viral proteins P, V and C suppress the innate immune response by inhibiting signaling for both type I IFN induction and JAK/STAT-mediated interferon-stimulated gene (ISG) induction. The virus also causes inhibition of IL-12 expression in dendritic cells, via H proteins on viral particles as well as N proteins from infected cells.

This pathway is based on KEGG.

Protein phosphorylation sites were added based on information from PhosphoSitePlus (R), www.phosphosite.org.

How the pathway is wired:
- IL2 binds JAK1:IL2RA:IL2RB:IL2RG:JAK3 complex
- JAK1:IL2RA:IL2RB:IL2RG:JAK3 complex -> (STAT3 {P at Tyr705}, STAT5A {P at Tyr694}, STAT5B {P at Tyr699})
- (F, H) binds NECTIN4
- (F, H) binds Lipid Raft
- (F, H) binds (CLEC4M, CD209)
- (F, H) modifies ? [peripheral blood lymphocyte]
- NECTIN4 -> ? [epithelial cell]
- (CLEC4M, CD209) -| IFIH1 [dendritic cell] (dashed line; PMID 25011106)
- (CLEC4M, CD209) -| DDX58 (RIGI) [dendritic cell] (dashed line; PMID 25011106)
- IFIH1 [dendritic cell] -> MAVS [dendritic cell]
- MAVS [dendritic cell] -> TRAF3 [dendritic cell]
- MAVS [dendritic cell] => (CHUK, IKBKG, IKBKB)
- TRAF3 [dendritic cell] -> (TBK1, IKBKE)
- (TBK1, IKBKE) -> IRF3 [dendritic cell]
- IRF3 [dendritic cell] drives transcription or translation of (IFN-ALPHA2, IFNB1) (inhibited by C [dendritic cell])
- (CHUK, IKBKG, IKBKB) => NFKB1:NFKBIA:RELA:NFKB2 complex
- NFKB1:NFKBIA:RELA:NFKB2 complex drives transcription or translation of (IFN-ALPHA2, IFNB1)
- DDX58 (RIGI) [dendritic cell] -> MAVS [dendritic cell]
- ? [peripheral blood lymphocyte] -| (CCND1, CDK2, CDK4, CDK6, CCND2, CCND3, CCNE1, CCNE2) (dashed line)
- (CCND1, CDK2, CDK4, CDK6, CCND2, CCND3, CCNE1, CCNE2) -> Cell cycle retardation [peripheral blood lymphocyte] (dashed line)
- H [measles virus] binds CD46 (LOC100057500) [lymphocyte]
- H [measles virus] binds SLAMF1 [lymphocyte]
- SLAMF1 [lymphocyte] -> Measles virus entry and replication [lymphocyte] (dashed line)
- H [measles virus] binds (TLR2, TLR4)
- (TLR2, TLR4) -> MYD88 [lymphocyte] (PPrel; activation)
- MYD88 [lymphocyte] -> (IRAK1, IRAK4)
- (IRAK1, IRAK4) -> TRAF6 [lymphocyte]
- TRAF6 [lymphocyte] -> (TAB2, MAP3K7)
- (TAB2, MAP3K7) -> IKBKG:IKBKB {P at Ser181}:CHUK complex
- (TAB2, MAP3K7) -> hsa:5599 hsa:5601 hsa:5602 (MAPK10, MAPK8, MAPK9) (dashed line)
- hsa:5599 hsa:5601 hsa:5602 (MAPK10, MAPK8, MAPK9) -> hsa:2353 hsa:3725 (JUN, FOS)
- hsa:2353 hsa:3725 (JUN, FOS) drives transcription or translation of (IL1A, IL6, IL1B, IL12A, IL12B)
- CD28 [t cell] -> (PIK3CA, PIK3CB, PIK3CD, PIK3R1, PIK3R2, PIK3R3) (dashed line)
- (PIK3CA, PIK3CB, PIK3CD, PIK3R1, PIK3R2, PIK3R3) -> Inhibition of T-cell proliferation [t cell]
- CBLB [t cell] -| (PIK3CA, PIK3CB, PIK3CD, PIK3R1, PIK3R2, PIK3R3)
- CBLB [t cell] -> [Ubiquitin-mediated proteolysis] [t cell] (inhibited by Lipid Raft)
- FASLG [t cell] binds FAS [dendritic cell] (PMID 10756053)
- FAS [dendritic cell] -> FADD [dendritic cell]
- FADD [dendritic cell] -> CASP8 [dendritic cell]
- CASP8 [dendritic cell] -> BID [dendritic cell]
- CASP8 [dendritic cell] -> CASP3 [dendritic cell]
- BID [dendritic cell] -> (BAX, BAK1)
- (BAX, BAK1) -> CYCS [dendritic cell]
- CYCS [dendritic cell] -> CASP9 [dendritic cell] (with APAF1 [dendritic cell])
- CASP9 [dendritic cell] -> CASP3 [dendritic cell]
- CASP3 [dendritic cell] -> Dendritic cell apoptosis [dendritic cell]
- Dendritic cell apoptosis [dendritic cell] -> Immunosuppression [dendritic cell]
- LPS binds (TLR2, TLR4)
- (IFNAR1, IFNAR2) -> (TYK2, JAK1)
- (TYK2, JAK1) -> (STAT1, STAT2)
- (STAT1, STAT2) -> IRF9 [lymphocyte]
- IRF9 [lymphocyte] drives transcription or translation of (EIF2AK2, OAS1, EIF2AK1, EIF2AK4, ADAR, OAS2, OAS3, MX1, EIF2AK3)
- CD46 (LOC100057500):MSN complex -> Measles virus entry and replication [lymphocyte] (dashed line)
- H [lymphocyte] binds SLAMF1 [dendritic cell]
- SLAMF1 [dendritic cell] -| (IL12A, IL12B)
- (IL12A, IL12B) -> Supression of inflammatory reactions [dendritic cell] (dashed line)
- RACK1 [lymphocyte] -> (STAT1, STAT2)
- M [lymphocyte] is linked to (F, H)
- M [lymphocyte] is linked to MV genome RNA (N, P, L)
- MV genome RNA (N, P, L) -> Virus budding (catalysed by (RAB9A, RAB9B); dashed line)
- TRADD [dendritic cell] -> FADD [dendritic cell]
- Measles virus infection [dendritic cell] -> FAS [dendritic cell] (dashed line)
- CDKN1B [peripheral blood lymphocyte] -| (CCND1, CDK2, CDK4, CDK6, CCND2, CCND3, CCNE1, CCNE2)
- MV RNA [dendritic cell] => (TLR7, TLR9)
- MV RNA [dendritic cell] -> IFIH1 [dendritic cell]
- MV RNA [dendritic cell] -> DDX58 (RIGI) [dendritic cell]
- (TLR7, TLR9) -> MYD88 [dendritic cell]
- MYD88 [dendritic cell] -> (IRAK1, IRAK4)
- (IRAK1, IRAK4) -> IRF7 [dendritic cell]
- (CSNK2A2, CSNK2A1, CSNK2A3 (CSNK2A1), CSNK2B) -> P [lymphocyte]
- P [lymphocyte] -> TNFAIP3 [lymphocyte]
- TNFAIP3 [lymphocyte] -| TRAF6 [lymphocyte]
- N [lymphocyte] -> N
- N binds FCGR2B (LOC102150150) [dendritic cell]
- FCGR2B (LOC102150150) [dendritic cell] -| (IL12A, IL12B)
- V [lymphocyte] -| (TYK2, JAK1)
- V [lymphocyte] -| (STAT1, STAT2)
- P [lymphocyte] -| (TYK2, JAK1)
- P [lymphocyte] -| (STAT1, STAT2)
- BAD [dendritic cell] -| (BCL2, BCL2L1)
- (BCL2, BCL2L1) -| (BAX, BAK1)
- C [lymphocyte] -| (STAT1, STAT2)
- V [dendritic cell] -| IFIH1 [dendritic cell]
- V [dendritic cell] -| IRF7 [dendritic cell]
- P [lymphocyte] -> RCHY1 [lymphocyte]
- RCHY1 [lymphocyte] -| TP53 [lymphocyte]
- C [lymphocyte] -| (EIF2AK2, EIF2AK1, EIF2AK3, EIF2AK4) (dashed line)
- (EIF2AK2, EIF2AK1, EIF2AK3, EIF2AK4) -> EIF2S1 [lymphocyte]
- V [lymphocyte] -| TP73 [lymphocyte]
- TP73 [lymphocyte] drives transcription or translation of BBC3 [lymphocyte]
- BBC3 [lymphocyte] -> Inhibition of cell death [lymphocyte]
- N [dendritic cell] -> IRF3 [dendritic cell]
- V [dendritic cell] -| IRF3 [dendritic cell]
- (HSPA1A, HSPA6, HSPA8, HSPA1L, HSPA1B, HSPA2) is linked to N [lymphocyte]
- N [lymphocyte] -| EIF3H [lymphocyte]
- N [lymphocyte] is linked to P [lymphocyte] (inhibited by (HSPA1A, HSPA6, HSPA8, HSPA1L, HSPA1B, HSPA2))
- EIF3H [lymphocyte] -> Inhibited host translation [lymphocyte] (dashed line)
- P [lymphocyte] -> Virus genome replication [lymphocyte] (dashed line)
- NFKB1:RELA:NFKBIA:NFKBIB complex -> (NFKBIA {P at Ser36, P at Ser32}, NFKBIB) + NFKB1:RELA complex (catalysed by IKBKG:IKBKB {P at Ser181}:CHUK complex)
- (NFKBIA {P at Ser36, P at Ser32}, NFKBIB) -> [Ubiquitin-mediated proteolysis] [lymphocyte] (dashed line)
- (V, P, C) -| NFKB1:NFKBIA:RELA:NFKB2 complex
- NFKB1:RELA complex drives transcription or translation of (IL1A, IL6, IL1B, IL12A, IL12B)

Also drawn, without a connecting line: CD3D:CD3E:CD3G complex

Members (123): NECTIN4, CSNK2A2, CSNK2A1, EIF2AK2, STAT3, IRF7, CDKN1B, TLR7, IFN-ALPHA2, OAS1, EIF2AK1, HSPA1A, EIF2S1, HSPA6, JAK1, EIF2AK3, IRF3, CCND1, HSPA8, IFNB1, TRADD, FADD, EIF2AK4, BID, CASP8, FAS, IRF9, CD3D, RCHY1, TNFAIP3, RIGI, CSNK2B, TP53, CD28, CBLB, FASLG, RAB9A, LOC100057500, BBC3, EIF3H, CYCS, ADAR, IL2, PIK3CA, CDK2, IL2RA, IL1A, IL6, RACK1, HSPA1L, MAVS, TLR2, SLAMF1, MSN, CLEC4M, CD209, TLR4, TRAF6, TAB2, IRAK1, MAP3K7, IRAK4, MYD88, MAPK10, MAPK8, MAPK9, JUN, FOS, IL1B, IL12A, IL12B, IFIH1, TRAF3, TBK1, IKBKE, TLR9, CHUK, IKBKG, IKBKB, NFKB1, NFKBIA, RELA, NFKB2, IFNAR1, IFNAR2, TYK2, STAT1, STAT2, OAS2, OAS3, MX1, BAD, BAX, BAK1, BCL2, BCL2L1, APAF1, CASP9, CASP3, RAB9B, TP73, HSPA1B, HSPA2, CDK4, CDK6, CCND2, CCND3, CCNE1, CCNE2, IL2RB, IL2RG, CD3E, CD3G, JAK3, STAT5A, STAT5B, PIK3CB, PIK3CD, PIK3R1, PIK3R2, PIK3R3, NFKBIB, LOC102150150

Compounds: LPS

Linked pathways: RIG-1-like receptor signaling pathway; p53 siganling pathway; Ubiquitin-mediated proteolysis; Cell Cycle
Diagram labels: Measles virus; T cell; Epithelial cell; Escape from innate immune system; Endosome; Peripheral blood lymphocyte; Inhibition of the establishment of an antiviral state; Mitochondria; Dendritic cell; Lymphocyte; Nucleus
Notes on components:
- TRAF6: Original kegg element: gene;53;hsa:7189
- TAB2: Original kegg element: gene;61;hsa:23118
- IRAK1: Original kegg element: gene;41;hsa:3654
- MAP3K7: Original kegg element: gene;37;hsa:6885
- IRAK4: Original kegg element: gene;86;hsa:51135
- MYD88: Original kegg element: gene;8;hsa:4615
- MAPK10: Original kegg element: gene;50;hsa:5599 hsa:5601 hsa:5602
- MAPK8: Original kegg element: gene;50;hsa:5599 hsa:5601 hsa:5602
- MAPK9: Original kegg element: gene;50;hsa:5599 hsa:5601 hsa:5602
- JUN: Original kegg element: gene;35;hsa:2353 hsa:3725
- FOS: Original kegg element: gene;35;hsa:2353 hsa:3725
- TBK1: Original kegg element: gene;52;hsa:29110
- IKBKE: Original kegg element: gene;54;hsa:9641
- CHUK: Original kegg element: gene;42;hsa:1147
- IKBKG: Original kegg element: gene;85;hsa:8517
- IKBKB: Original kegg element: gene;36;hsa:3551
- NFKB1: Original kegg element: gene;10;hsa:4790 hsa:4791 hsa:5970
- NFKBIA: Original kegg element: gene;64;hsa:4792
- RELA: Original kegg element: gene;10;hsa:4790 hsa:4791 hsa:5970
- NFKB2: Original kegg element: gene;10;hsa:4790 hsa:4791 hsa:5970
Literature for components:
- NECTIN4: PMID 22721863
References:
- Susanne Rauch et al. (2007) Viruses, lipid rafts and signal transduction https://doi.org/10.1002/sita.200600113. DOI 10.1002/sita.200600113
- Servet-Delprat C et al. (2000) Consequences of Fas-mediated human dendritic cell apoptosis induced by measles virus. J Virol. PMID 10756053
- Noyce RS et al. (2012) Nectin 4 is the epithelial cell receptor for measles virus. Trends Microbiol. PMID 22721863
- https://www.genome.jp/dbget-bin/www_bget?pathway+hsa05162. KEGG Pathway hsa05162
- Avota E et al. (2004) Measles virus interacts with and alters signal transduction in T-cell lipid rafts. J Virol. PMID 15308747
- Mesman AW et al. (2014) Measles virus suppresses RIG-I-like receptor activation in dendritic cells via DC-SIGN-mediated inhibition of PP1 phosphatases. Cell Host Microbe. PMID 25011106